A KEGG organism pathway
Organism: Sus scrofa (pig) (Eukaryotes > Animals > Mammals > Artiodactyla)
The steps and any description are KEGG's general ones. This genome's genes are matched to them by orthology.

Interactions and regulation (reference wiring, genes placed by orthology)
  Key: -> activation, -| inhibition, => induced expression, =| repressed expression, --- binding, -+- dissociation, ..> indirect effect, -/- lost interaction, ... state change.
  PTH -> PTH1R
  PTH1R -> GNAS
  GNAS -> ADCY6/ADCY9
  ADCY6/ADCY9 -> 3',5'-Cyclic AMP
  3',5'-Cyclic AMP -> PRKACB/PRKACA
  PRKACB/PRKACA -> TRPV5 (phosphorylation)
  Calcitriol --- VDR
  VDR => TRPV5; CALB1; SLC8A3/SLC8A2/SLC8A1
  Estradiol-17beta --- ESR1
  ESR1 => TRPV5; CALB1; ATP2B3 group (ATP2B3, ATP2B4, ATP2B2, ATP2B1); SLC8A3/SLC8A2/SLC8A1
  RAB11A --- TRPV5
  TRPV5 --- RAB11A
  KL -> ATP1A4 group (ATP1A4, ATP1A3, ATP1A2, ATP1A1, ATP1B3, ATP1B2, ATP1B1, ATP1B4, FXYD2)
  ATP1A4 group -> SLC8A3/SLC8A2/SLC8A1 (indirect effect)
  KLK1 -> BDKRB2
  BDKRB2 -> GNAQ
  GNAQ -> PLCB1 group (PLCB1, PLCB2, PLCB4, PLCB3)
  PLCB1 group -> Diacylglycerol
  Diacylglycerol -> PRKCA/PRKCB/PRKCG
  PRKCA/PRKCB/PRKCG -> TRPV5 (phosphorylation)
  KL -> TRPV5
  Calcium cation --- CALB1
  Calcium cation -+- CALB1

Genes
  KLK1 (431673): kallikrein-1 precursor [K01325; EC 3.4.21.35]
  DNM1 (100153921): dynamin-1 isoform X6 [K01528; EC 3.6.5.5]
  DNM3 (100622420): dynamin-3 isoform X1 [K01528; EC 3.6.5.5]
  FXYD2 (541593): sodium/potassium-transporting ATPase subunit gamma [K01538]
  ATP1A4 (100157711): sodium/potassium-transporting ATPase subunit alpha-4 [K01539; EC 7.2.2.13]
  ATP1A3 (100329126): sodium/potassium-transporting ATPase subunit alpha-3 [K01539; EC 7.2.2.13]
  ATP1A2 (396828): sodium/potassium-transporting ATPase subunit alpha-2 [K01539; EC 7.2.2.13]
  ATP1A1 (397481): sodium/potassium-transporting ATPase subunit alpha-1 precursor [K01539; EC 7.2.2.13]
  ATP1B3 (100514493): sodium/potassium-transporting ATPase subunit beta-3 isoform X1 [K01540]
  ATP1B2 (100522212): LOW QUALITY PROTEIN: sodium/potassium-transporting ATPase subunit beta-2 [K01540]
  ATP1B1 (396898): sodium/potassium-transporting ATPase subunit beta-1 [K01540]
  ATP1B4 (397245): protein ATP1B4 [K01540]
  PRKCA (397184): LOW QUALITY PROTEIN: protein kinase C alpha type [K02677; EC 2.7.11.13]
  BDKRB2 (110255240): B2 bradykinin receptor isoform X2 [K03916]
  PRKACB (100623628): cAMP-dependent protein kinase catalytic subunit beta isoform X1 [K04345; EC 2.7.11.11]
  PRKACA (397652): cAMP-dependent protein kinase catalytic subunit alpha isoform X1 [K04345; EC 2.7.11.11]
  PTH1R (397675): parathyroid hormone/parathyroid hormone-related peptide receptor precursor [K04585]
  GNAS (100049657): SCG6 (secretogranin VI) isoform SCG6 [K04632]
  GNAQ (654405): guanine nucleotide-binding protein G(q) subunit alpha [K04634]
  CLTA (100187581): clathrin light chain A isoform X1 [K04644]
  CLTB (100525860): clathrin light chain B isoform X1 [K04645]
  CLTC (100271929): clathrin heavy chain 1 [K04646]
  TRPV5 (100622162): transient receptor potential cation channel subfamily V member 5 isoform X1 [K04974]
  PTH (399502): parathyroid hormone precursor [K05261]
  SLC8A3 (100152101): sodium/calcium exchanger 3 isoform X2 [K05849]
  SLC8A2 (100519030): sodium/calcium exchanger 2 isoform X1 [K05849]
  SLC8A1 (100622020): sodium/calcium exchanger 1 isoform X1 [K05849]
  ATP2B3 (100520061): LOW QUALITY PROTEIN: plasma membrane calcium-transporting ATPase 3 [K05850; EC 7.2.2.10]
  ATP2B4 (100623420): plasma membrane calcium-transporting ATPase 4 isoform X1 [K05850; EC 7.2.2.10]
  ATP2B2 (100625418): plasma membrane calcium-transporting ATPase 2 isoform X1 [K05850; EC 7.2.2.10]
  ATP2B1 (397636): plasma membrane calcium-transporting ATPase 1 [K05850; EC 7.2.2.10]
  PLCB1 (100152679): 1-phosphatidylinositol 4,5-bisphosphate phosphodiesterase beta-1 isoform X1 [K05858; EC 3.1.4.11]
  PLCB2 (100157641): 1-phosphatidylinositol 4,5-bisphosphate phosphodiesterase beta-2 isoform X1 [K05858; EC 3.1.4.11]
  PLCB4 (100516581): 1-phosphatidylinositol 4,5-bisphosphate phosphodiesterase beta-4 isoform X1 [K05858; EC 3.1.4.11]
  PLCB3 (100525148): LOW QUALITY PROTEIN: 1-phosphatidylinositol 4,5-bisphosphate phosphodiesterase beta-3 [K05858; EC 3.1.4.11]
  RAB11A (595117): ras-related protein Rab-11A [K07904]
  ADCY6 (100522613): LOW QUALITY PROTEIN: adenylate cyclase type 6 [K08046; EC 4.6.1.1]
  ADCY9 (100625423): adenylate cyclase type 9 isoform X1 [K08049; EC 4.6.1.1]
  VDR (396628): vitamin D3 receptor [K08539]
  ESR1 (397435): estrogen receptor [K08550]
  AP2A2 (100513262): AP-2 complex subunit alpha-2 isoform X1 [K11824]
  AP2A1 (100520250): AP-2 complex subunit alpha-1 isoform X1 [K11824]
  AP2B1 (100620457): AP-2 complex subunit beta [K11825]
  AP2M1 (100626761): AP-2 complex subunit mu [K11826]
  AP2S1 (100514408): AP-2 complex subunit sigma isoform 1 [K11827]
  KL (100519728): klotho [K14756; EC 3.2.1.31]
  CALB1 (100153645): calbindin [K14757]
  PRKCB (100522792): protein kinase C beta type isoform X1 [K19662; EC 2.7.11.13]
  PRKCG (100518074): protein kinase C gamma type isoform X3 [K19663; EC 2.7.11.13]
  DNM2 (100622538): dynamin-2 isoform X1 [K23484; EC 3.6.5.5]

This pathway is Endocrine and other factor-regulated calcium reabsorption - Sus scrofa (pig).
KEGG pathway ssc04961
Class: Organismal Systems > Excretory system

Calcium (Ca2+) is essential for numerous physiological functions including intracellular signalling processes, neuronal excitability, muscle contraction and bone formation. Therefore, its homeostasis is finely maintained through the coordination of intestinal absorption, renal reabsorption, and bone resorption. In kidney, the late part of the distal convoluted tubule (DCT) and the connecting tubule (CNT) are the site of active Ca2+ transport and precisely regulate Ca2+ reabsorption. Following Ca2+ entry through TRPV5, Ca2+ bound to calbindin-D28K diffuses to the basolateral side, where it is extruded into the blood compartment through NCX1 and to a lesser extent PMCA1b. In the urinary compartment, both klotho and tissue kallikrein (TK) increase the apical abundance of TRPV5. In the blood compartment, PTH, 1,25(OH)2D3 and estrogen increase the transcription and protein expression of the luminal Ca2+ channels, calbindins, and the extrusion systems.
